MapMan bin: Photosynthesis > photophosphorylation > chlororespiration > NADH dehydrogenase-like (NDH) complex > assembly and maintenance > Cpn60 chaperonin heterodimer
Species: Chara braunii
Database: MapMan bin assignment (PLAZA 5.0)
Identifier: 1.1.8.1.6.2
Parent bin: Photosynthesis > photophosphorylation > chlororespiration > NADH dehydrogenase-like (NDH) complex > assembly and maintenance
Child terms with annotated genes: Photosynthesis > photophosphorylation > chlororespiration > NADH dehydrogenase-like (NDH) complex > assembly and maintenance > Cpn60 chaperonin heterodimer > subunit alpha (1); Photosynthesis > photophosphorylation > chlororespiration > NADH dehydrogenase-like (NDH) complex > assembly and maintenance > Cpn60 chaperonin heterodimer > subunit beta (2)

Photosynthesis > photophosphorylation > chlororespiration > NADH dehydrogenase-like (NDH) complex > assembly and maintenance > Cpn60 chaperonin heterodimer > subunit alpha (1):
CBR_g29268

Photosynthesis > photophosphorylation > chlororespiration > NADH dehydrogenase-like (NDH) complex > assembly and maintenance > Cpn60 chaperonin heterodimer > subunit beta (2):
CBR_g23148, CBR_g8922
